Proteasomal Pup-dependent pathway in Nocardia otitidiscaviarum

Class: Protein degradation. Proteins placed by automatic annotation (unreviewed entries).

Other members. Genes: prcB2_1 (NCTC1934_04648, A0A378YXL6), prcB2_2 (NCTC1934_06116, A0A379JJE4), pafA (NCTC1934_06114, A0A379JJN0), prcA1 (NCTC1934_06115, A0A379JJV4), pup (NCTC1934_06117, A0A379JK10)
